A KEGG organism pathway
Organism: Candidatus Giovannonibacteria bacterium NC_groundwater_467_Ag_B-0.1um_47_26 (Prokaryotes > Bacteria > Bacteria incertae sedis > Bacteria candidate phyla)
The steps and any description are KEGG's general ones. This genome's genes are matched to them by orthology.
Only part of this genome's gene assignments is listed here.

## Reactions
  alpha-D-Galactose 1-phosphate + UDP-glucose <=> UDP-alpha-D-galactose + D-Glucose 1-phosphate. UDP-glucose + alpha-D-Galactose 1-phosphate <=> D-Glucose 1-phosphate + UDP-alpha-D-galactose (R00955, EC 2.7.7.12). Catalysed by UDPglucose--hexose-1-phosphate uridylyltransferase: HYW15_00125.

This pathway is Galactose metabolism - Candidatus Giovannonibacteria bacterium NC_groundwater_467_Ag_B-0.1um_47_26.
KEGG pathway gbg00052
Class: Metabolism > Carbohydrate metabolism
